Target: Fam131c
Organism: Mus musculus (translated from human by orthology)
Evidence: text mining, prediction, high-throughput screens or automatic expansion of pathway diagrams; not curated as such by hand
Identifier: A2ADB2

Text-mined or predicted regulation:
Hif1a (Hypoxia-inducible factor 1-alpha) regulates transcription of Fam131c [HTRIdb, PAZAR, DoRothEA confidence D; PMID 19828020, 21447827]
Ctcf (Transcriptional repressor CTCF) regulates transcription of Fam131c [ENCODE-proximal, PAZAR, DoRothEA confidence D; PMID 21795385]
E2f1 (Transcription factor E2F1) regulates transcription of Fam131c [PAZAR, DoRothEA confidence D; PMID 21310950]
Mitf (Microphthalmia-associated transcription factor) regulates transcription of Fam131c [PAZAR, DoRothEA confidence D; PMID 21258399]
Transcription factors without a cited paper, each regulates transcription of Fam131c: Cebpa, Egr1, Esr1, Fos, Gata3, Hnf4a, Tfap2c, Znf263 [PAZAR, DoRothEA confidence D]; Grhl2, Neurod1, Zkscan1 [ReMap, DoRothEA confidence D]; Prdm14 [PAZAR, ReMap, DoRothEA confidence B]; Rad21 [ENCODE-proximal]